UDP-α-D-galactose biosynthesis

Organism: Saccharum spontaneum
Source: WildsugarcaneCyc enzyme list, placed on PMN pathways by enzyme name (computationally predicted pathway/genome database)

Reactions in order:
1. UDP-α-D-glucose <=> UDP-α-D-galactose (EC 5.1.3.2; UDPGLUCEPIM-RXN)
   enzyme: UDP-glucose 4-epimerase, encoded by SSPON.01G0009790-4D, SSPON.01G0031750-1A, SSPON.02G0009750-1A, SSPON.01G0009790-2B, SSPON.02G0016510-1A, SSPON.01G0031750-2B, SSPON.02G0009750-2B, SSPON.02G0016510-2B, SSPON.01G0009790-3C, SSPON.03G0017210-3C, SSPON.06G0022140-1B, SSPON.02G0009750-3C, SSPON.06G0022140-2C, SSPON.02G0016510-3C, SSPON.06G0022140-1T, SSPON.06G0022140-3D, SSPON.01G0009790-1A, SSPON.02G0055460-1D, SSPON.02G0016510-4D

Genes (19): SSPON.01G0009790-4D, SSPON.01G0031750-1A, SSPON.02G0009750-1A, SSPON.01G0009790-2B, SSPON.02G0016510-1A, SSPON.01G0031750-2B, SSPON.02G0009750-2B, SSPON.02G0016510-2B, SSPON.01G0009790-3C, SSPON.03G0017210-3C, SSPON.06G0022140-1B, SSPON.02G0009750-3C, SSPON.06G0022140-2C, SSPON.02G0016510-3C, SSPON.06G0022140-1T, SSPON.06G0022140-3D, SSPON.01G0009790-1A, SSPON.02G0055460-1D, SSPON.02G0016510-4D

Identifier: PWY-7344
Synonyms: UDP-D-galactose biosynthesis
Pathway class: UDP-sugar Biosynthesis
Linked pathways: UDP-α-D-glucose -> UDP-α-D-glucose biosynthesis I
Evidence in the reference record: experimental

Summary (from the reference record of this pathway):
UDP-α-D-galactose is the activated form of D-galactopyranose. While it is often produced as an intermediate of galactose catabolism (see D-galactose degradation I (Leloir pathway)), this nucleotide sugar is also involved in the production of many types of polysaccharides, glycans, and glycoconjugates in both prokaryotes and eukaryotes. In prokaryotes, UDP-α-D-galactose is a common precursor for O-antigens and S-layer polysaccharides (see superpathway of UDP-glucose-derived O-antigen building blocks biosynthesis), protein glycosylation (see for example protein O-glycosylation (bacterial)) and cell wall polymers (see mycolyl-arabinogalactan-peptidoglycan complex biosynthesis). A few examples for eukaryotic polysaccharides whose biosynthesis requires UDP-α-D-galactose include xyloglucans (xyloglucan biosynthesis), glycolipids (galactolipid biosynthesis I), glycosaminoglycans (glycosaminoglycan-protein linkage region biosynthesis), glycoalkaloids (α-solanine/α-chaconine biosynthesis), fagopyritols (A series fagopyritols biosynthesis) and saponins (soybean saponin I biosynthesis).
